One subsystem of EMBL GEMs Pelagicola litorisediminis CECT 8287, a genome-scale metabolic model of Pelagicola litorisediminis CECT 8287: 76 reactions and 68 genes.
The model file names no subsystems; reactions are grouped by the subsystem or pathway that their identifiers have in BiGG, VMH, KEGG or MetaCyc, so a group may be only a fragment of its pathway.

1. 2-dehydro-D-gluconate reductase (NADH)
   H+ + NADH + 2-Dehydro-D-gluconate → D-Gluconate + NAD+  (cytosol)
   Genes: WP_085890458.1 or WP_085893808.1

2. 5-dehydro-D-gluconate reductase, EC 1.1.1.69
   5-Dehydro-D-gluconate + H+ + NADPH ⇌ D-Gluconate + NADP+  (cytosol)
   Genes: WP_085891274.1

3. 2-dehydro-D-gluconate reductase (NADPH), EC 1.1.1.215
   H+ + NADPH + 2-Dehydro-D-gluconate → D-Gluconate + NADP+  (cytosol)
   Genes: WP_085890458.1 or WP_085893808.1

4. Arabinose-5-phosphate isomerase, EC 5.3.1.13
   D-Ribulose 5-phosphate ⇌ D-Arabinose 5-phosphate  (cytosol)
   Genes: WP_085891329.1

5. Alcohol dehydrogenase (glycerol), EC 1.1.1.72
   D-Glyceraldehyde + H+ + NADH ⇌ Glycerol + NAD+  (cytosol)
   Genes: WP_085891584.1 or WP_085892555.1

6. Glycerol kinase, EC 2.7.1.30
   ATP + Glycerol → ADP + Glycerol 3-phosphate + H+  (cytosol)
   Genes: WP_085892691.1

7. Glycerol-3-phosphate dehydrogenase (NADP), EC 1.1.1.94
   Glycerol 3-phosphate + NADP+ ⇌ Dihydroxyacetone phosphate + H+ + NADPH  (cytosol)
   Genes: WP_085892451.1

8. Alcohol dehydrogenase (butanol), EC 1.1.1, 1.1.1.-
   NAD+ + Butanol ⇌ Butanal + H+ + NADH  (cytosol)
   Genes: WP_085891584.1 or WP_085892946.1

9. Aldehyde dehydrogenase (butanal, NAD)
   Butanal + H2O + NAD+ → Butyrate (n-C4:0) + 2 H+ + NADH  (cytosol)
   Genes: WP_085891092.1

10. Acetyl-CoA:butyrate-CoA transferase, EC 2.8.3.8
   Acetyl-CoA + Butyrate (n-C4:0) → Acetate + Butanoyl-CoA  (cytosol)
   Genes: WP_085890502.1 and WP_085890940.1

11. Aldehyde dehydrogenase (phenylacetaldehyde, NAD), EC 1.2.1.5
   H2O + NAD+ + Phenylacetaldehyde ⇌ 2 H+ + NADH + Phenylacetic acid  (cytosol)

12. Phenylacetate-CoA ligase, EC 6.2.1.30
   ATP + CoA + Phenylacetic acid → AMP + Phenylacetyl-CoA + Diphosphate  (cytosol)
   Genes: WP_085891423.1

13. Ring 1,2-phenylacetyl-CoA epoxidase (NADPH)
   H+ + NADPH + O2 + Phenylacetyl-CoA → H2O + NADP+ + Ring 1,2-epoxyphenylacetyl-CoA  (cytosol)

14. Ring 1,2-epoxyphenylacetyl-CoA isomerase (oxepin-CoA forming)
   Ring 1,2-epoxyphenylacetyl-CoA ⇌ 2-oxepin-2(3H)-ylideneacetyl-CoA  (cytosol)
   Genes: WP_085890853.1

15. Oxepin-CoA hydrolase/ 3-oxo-5,6-dehydrosuberyl-CoA semialdehyde dehydrogenase (NADP+)
   2-oxepin-2(3H)-ylideneacetyl-CoA + 2 H2O + NADP+ → 3-oxo-5,6-dehydrosuberyl-CoA + 2 H+ + NADPH  (cytosol)

16. 3-oxo-5,6-dehydrosuberyl-CoA thiolase, EC 2.3.1.223
   3-oxo-5,6-dehydrosuberyl-CoA + CoA → 2,3-dehydroadipyl-CoA + Acetyl-CoA  (cytosol)
   Genes: WP_085890853.1 and WP_085891107.1

17. 2,3-dehydroadipyl-CoA hydratase, EC 4.2.1.17
   2,3-dehydroadipyl-CoA + H2O ⇌ (3S)-3-Hydroxyadipyl-CoA  (cytosol)
   Genes: WP_085890639.1 or WP_085890790.1

18. 3-hydroxyadipyl-CoA dehydrogenase (NAD+), EC 1.1.1.35
   (3S)-3-Hydroxyadipyl-CoA + NAD+ ⇌ H+ + NADH + 3-Oxoadipyl-CoA  (cytosol)
   Genes: WP_085891639.1

19. Acetyl-CoA:acetoacetyl-CoA transferase, EC 2.8.3.8
   Acetoacetate + Acetyl-CoA → Acetoacetyl-CoA + Acetate  (cytosol)
   Genes: WP_085890502.1 and WP_085890940.1

20. Acetyl-CoA:hexanoate-CoA transferase, EC 2.8.3.8
   Acetyl-CoA + Hexanoate (n-C6:0) → Acetate + Hexanoyl-CoA (n-C6:0CoA)  (cytosol)
   Genes: WP_085890502.1 and WP_085890940.1

21. Aldehyde dehydrogenase (propanal, NADP)
   H2O + NADP+ + Propanal → 2 H+ + NADPH + Propionate (n-C3:0)  (cytosol)
   Genes: WP_085893927.1

22. Acetate-CoA ligase (ADP-forming), EC 6.2.1.13
   ATP + CoA + Propionate (n-C3:0) → ADP + Phosphate + Propanoyl-CoA  (cytosol)
   Genes: WP_085893120.1

23. 2-methylcitrate synthase, EC 2.3.3.5
   H2O + Oxaloacetate + Propanoyl-CoA → 2-Methylcitrate + CoA + H+  (cytosol)

24. 2-methylcitrate dehydratase, EC 4.2.1.79
   2-Methylcitrate → Cis-2-Methylaconitate + H2O  (cytosol)

25. 2-methylisocitrate dehydratase, EC 4.2.1.99
   Cis-2-Methylaconitate + H2O ⇌ Methylisocitrate  (cytosol)
   Genes: WP_085891994.1

26. Methylisocitrate lyase, EC 4.1.3.30
   Methylisocitrate ⇌ Pyruvate + Succinate  (cytosol)
   Genes: WP_085891622.1

27. 3-oxoacid CoA-transferase (Succinyl-CoA: 3-methylbutanoate)
   Succinyl-CoA + 3-Methylbutanoic acid ⇌ Succinate + Isovaleryl-CoA  (cytosol)

28. 4-methyl-2-oxopentaoate dehydrogenase (ferredoxin)
   4-Methyl-2-oxopentanoate + CoA + Ferredoxin (oxidized form 4:2) ⇌ CO2 + H+ + Isovaleryl-CoA + Ferredoxin (reduced form 4:2)  (cytosol)

29. Pyruvate synthase
   2-Oxobutanoate + CoA + Ferredoxin (oxidized form 4:2) ⇌ CO2 + H+ + Propanoyl-CoA + Ferredoxin (reduced form 4:2)  (cytosol)

30. 3-methyl-2-oxopentanoate dehydrogenase (ferredoxin)
   (S)-3-Methyl-2-oxopentanoate + CoA + Ferredoxin (oxidized form 4:2) ⇌ CO2 + H+ + 2-Methylbutanoyl-CoA + Ferredoxin (reduced form 4:2)  (cytosol)

31. Phosphate acetyltransferase, EC 2.3.1.8
   Phosphate + Propanoyl-CoA → CoA + Propanoyl phosphate  (cytosol)
   Genes: WP_085893239.1

32. Propionate kinase, EC 2.7.2.15
   ADP + Propanoyl phosphate ⇌ ATP + Propionate (n-C3:0)  (cytosol)
   Genes: WP_085891698.1

33. Altronate hydrolase, EC 4.2.1.7
   D-Altronate → 2-Dehydro-3-deoxy-D-gluconate + H2O  (cytosol)
   Genes: WP_085890504.1

34. L-fucose isomerase, EC 5.3.1.3
   D Arabinose ⇌ D-Ribulose  (cytosol)
   Genes: WP_085892406.1

35. Arginine deiminase, EC 3.5.3.6
   L-Arginine + H2O → L-Citrulline + Ammonium  (cytosol)
   Genes: WP_085891951.1 or WP_085893334.1

36. 3,5-cyclic-nucleotide phosphodiesterase
   H2O + Cyclic diguanosine monophosphate → H+ + 5-Phosphoguanylyl(3->5)guanosine  (cytosol)
   Genes: WP_085890707.1 or WP_085891089.1 or WP_085891154.1 or WP_085893431.1

37. Cytidine hydrolase, EC 3.2.2.8
   Cytidine + H2O → Cytosine + D-Ribose  (cytosol)
   Genes: WP_085890557.1

38. Ribokinase, EC 2.7.1.15
   ATP + D-Ribose → ADP + H+ + Alpha-D-Ribose 5-phosphate  (cytosol)
   Genes: WP_085892404.1

39. Phosphopentomutase, EC 5.4.2, 5.4.2.2, 5.4.2.7
   Alpha-D-Ribose 1-phosphate ⇌ Alpha-D-Ribose 5-phosphate  (cytosol)
   Genes: WP_085891497.1 or WP_085892145.1

40. 2,4-dihydroxyhept-2-ene-1,7-dioic acid aldolase, EC 4.1.2.52
   2,4-Dihydroxyhept-2-enedioate → Pyruvate + Succinic semialdehyde  (cytosol)
   Genes: WP_085894008.1

41. D(-)-tartrate dehydratase, EC 4.2.1.81
   D-tartrate → H2O + Oxaloacetate  (cytosol)
   Genes: WP_085890810.1

42. Formyl-CoA Transferase, EC 2.8.3.16
   Formyl-CoA + Oxalate ⇌ Formate + Oxalyl-CoA  (cytosol)
   Genes: WP_085891770.1 or WP_085892353.1

43. Galactarate dehydratase, EC 4.2.1.42
   D-Galactarate → 5-Dehydro-4-deoxy-D-glucarate + H2O  (cytosol)
   Genes: WP_085890504.1

44. 5-dehydro-4-deoxyglucarate aldolase, EC 4.1.2.20
   5-Dehydro-4-deoxy-D-glucarate → 2-Hydroxy-3-oxopropanoate + Pyruvate  (cytosol)

45. Hydroxypyruvate isomerase, EC 5.3.1.22
   Hydroxypyruvate ⇌ 2-Hydroxy-3-oxopropanoate  (cytosol)
   Genes: WP_085891333.1

46. Tartronate semialdehyde reductase, EC 1.1.1.60
   2-Hydroxy-3-oxopropanoate + H+ + NADH ⇌ (R)-Glycerate + NAD+  (cytosol)
   Genes: WP_085893303.1 or WP_085893557.1

47. Glucuronate isomerase (D-galacturonate), EC 5.3.1.12
   D-Galacturonate ⇌ D-Tagaturonate  (cytosol)

48. Tagaturonate reductase, EC 1.1.1.58
   D-Altronate + NAD+ ⇌ H+ + NADH + D-Tagaturonate  (cytosol)

49. Hexokinase (D-fructose:ATP), EC 2.7.1.4
   ATP + D-Fructose → ADP + D-Fructose 6-phosphate + H+  (cytosol)
   Genes: WP_085893278.1

50. Sorbitol-6-phosphate dehydrogenase, EC 1.1.1.140
   NAD+ + D-Sorbitol 6-phosphate ⇌ D-Fructose 6-phosphate + H+ + NADH  (cytosol)
   Genes: WP_085893266.1

51. Hydroxypyruvate reductase (NADH), EC 1.1.1.81
   H+ + Hydroxypyruvate + NADH → (R)-Glycerate + NAD+  (cytosol)
   Genes: WP_085890458.1 or WP_085891108.1 or WP_085891336.1 or WP_085892776.1 or WP_085893808.1

52. Hydroxypyruvate reductase (NADPH), EC 1.1.1.81
   H+ + Hydroxypyruvate + NADPH → (R)-Glycerate + NADP+  (cytosol)
   Genes: WP_085890458.1 or WP_085891336.1 or WP_085893808.1

53. Lactaldehyde dehydrogenase, EC 1.2.1.22
   H2O + L-Lactaldehyde + NAD+ → 2 H+ + L-Lactate + NADH  (cytosol)
   Genes: WP_085891092.1 or WP_085891290.1 or WP_085892555.1 or WP_085892946.1 or WP_085893927.1

54. Lacaldehyde reductase (S-propane-1,2-diol forming), EC 1.1.1.77
   H+ + L-Lactaldehyde + NADH ⇌ (S)-Propane-1,2-diol + NAD+  (cytosol)

55. Methylmalonyl-CoA mutase
   Succinyl-CoA → (S)-Methylmalonyl-CoA  (cytosol)
   Genes: WP_085893746.1

56. Methylmalonyl-CoA decarboxylase, EC 4.1.1.9
   H+ + (S)-Methylmalonyl-CoA → CO2 + Propanoyl-CoA  (cytosol)

57. Methylmalonyl-CoA epimerase, EC 5.1.99.1
   (R)-Methylmalonyl-CoA ⇌ (S)-Methylmalonyl-CoA  (cytosol)
   Genes: WP_085891432.1 or WP_085892889.1

58. Methylmalonyl-CoA mutase, EC 5.4.99.2
   Succinyl-CoA → (R)-Methylmalonyl-CoA  (cytosol)
   Genes: WP_085893746.1

59. Phosphoglycolate phosphatase, EC 3.1.3.18
   2-Phosphoglycolate + H2O → Glycolate + Phosphate  (cytosol)
   Genes: WP_085891388.1 or WP_085891857.1 or WP_085892465.1

60. Glycolate oxidase
   Glycolate + Ubiquinone-8 → Glyoxylate + Ubiquinol-8  (cytosol)
   Genes: WP_085893640.1 or (WP_085893259.1 and WP_085893344.1) or (WP_085893258.1 and WP_085893259.1 and WP_085893344.1)

61. Glycolate oxidase
   Glycolate + Menaquinone 8 → Glyoxylate + Menaquinol 8  (cytosol)
   Genes: WP_085893640.1 or (WP_085893259.1 and WP_085893344.1) or (WP_085893258.1 and WP_085893259.1 and WP_085893344.1)

62. Glycolate oxidase
   2-Demethylmenaquinone 8 + Glycolate → 2-Demethylmenaquinol 8 + Glyoxylate  (cytosol)
   Genes: WP_085893640.1 or (WP_085893259.1 and WP_085893344.1) or (WP_085893258.1 and WP_085893259.1 and WP_085893344.1)

63. Phosphoglucomutase, EC 5.4.2.5
   D-Glucose 1-phosphate ⇌ D-Glucose 6-phosphate  (cytosol)
   Genes: WP_085891497.1

64. Phosphomannomutase, EC 5.4.2.8
   D-Mannose 1-phosphate ⇌ D-Mannose 6-phosphate  (cytosol)
   Genes: WP_085891497.1

65. Phosphopentomutase 2 (deoxyribose), EC 5.4.2.7
   2-Deoxy-D-ribose 1-phosphate ⇌ 2-Deoxy-D-ribose 5-phosphate  (cytosol)
   Genes: WP_085892145.1

66. Deoxyribose-phosphate aldolase, EC 4.1.2.4
   2-Deoxy-D-ribose 5-phosphate → Acetaldehyde + Glyceraldehyde 3-phosphate  (cytosol)
   Genes: WP_085891091.1

67. Aldehyde dehydrogenase (acetaldehyde, NAD), EC 1.2.1.5
   Acetaldehyde + H2O + NAD+ → Acetate + 2 H+ + NADH  (cytosol)
   Genes: WP_085891092.1 or WP_085891290.1 or WP_085891764.1 or WP_085893107.1 or WP_085893927.1

68. Aldehyde dehydrogenase (acetaldehyde, NADP), EC 1.2.1.5
   Acetaldehyde + H2O + NADP+ → Acetate + 2 H+ + NADPH  (cytosol)
   Genes: WP_085893927.1

69. Trehalose-phosphatase, EC 3.1.3.12
   H2O + Alpha,alpha'-Trehalose 6-phosphate → Phosphate + Trehalose  (cytosol)
   Genes: WP_085891698.1

70. Alpha,alpha-trehalase, EC 3.2.1.28
   H2O + Trehalose → 2 D-Glucose  (cytosol)

71. UDPglucose 4-epimerase, EC 5.1.3.2
   UDPglucose ⇌ UDPgalactose  (cytosol)
   Genes: WP_085890525.1 or WP_085892364.1

72. Uridine hydrolase, EC 3.2.2.3
   H2O + Uridine → D-Ribose + Uracil  (cytosol)
   Genes: WP_085890557.1

73. Gamma-glutamyl-gamma aminobutyric acid dehydrogenase, EC 1.2.1.-
   Gamma-glutamyl-gamma-butyraldehyde + H2O + NADP+ ⇌ Gamma-glutamyl-gamma aminobutyric acid + 2 H+ + NADPH  (cytosol)
   Genes: WP_085891290.1

74. Gamma-glutamyl-gamma-aminobutyric acid hydrolase, EC 3.5.1.94
   Gamma-glutamyl-gamma aminobutyric acid + H2O → 4-Aminobutanoate + L-Glutamate  (cytosol)
   Genes: WP_085892993.1

75. Gamma glutamyl putrescine synthase, EC 6.3.1.11
   ATP + L-Glutamate + Putrescine → ADP + Gamma-glutamyl-putrescine + H+ + Phosphate  (cytosol)
   Genes: WP_085893717.1 or WP_085893719.1

76. Gamma glutamyl putrescine oxidase
   Gamma-glutamyl-putrescine + H2O + O2 → Gamma-glutamyl-gamma-butyraldehyde + Hydrogen peroxide + Ammonium  (cytosol)
   Genes: WP_085893720.1

Subsystem: Alternate Carbon Metabolism